Cholesterol biosynthesis in Amblyomma sculptum

Class: Steroid biosynthesis. Proteins placed by automatic annotation (unreviewed entries).

Member: 7-dehydrocholesterol reductase (EC 1.3.1.21). Genes: A0A1E1XRZ3
  cholesterol + NADP(+) = 7-dehydrocholesterol + NADPH + H(+) [RHEA:23984]
  7-dehydrodesmosterol + NADPH + H(+) = desmosterol + NADP(+) [RHEA:46740]
